AGORA2 Bradyrhizobium yuanmingense BR3267: Cholesterol metabolism
Organism: Bradyrhizobium yuanmingense BR3267
3 reactions and 4 genes.

1. Dimethylallyltranstransferase (DMATT), EC 2.5.1.1
   Dimethylallyl diphosphate + Isopentenyl diphosphate => Geranyl diphosphate + Diphosphate  (cytosol)
   Genes: unknown genes and (AOQ72_RS01570 or AOQ72_RS05105)
   Rhea 22411; KEGG R01658; MetaNetX MNXR97512

2. Geranyltranstransferase (GRTT), EC 2.5.1.10
   Geranyl diphosphate + Isopentenyl diphosphate => Farnesyl diphosphate + Diphosphate  (cytosol)
   Genes: unknown genes and (AOQ72_RS05105 or AOQ72_RS01570) and unknown gene
   Rhea 19364; KEGG R02003; MetaNetX MNXR99634

3. Farnesyltranstransferase (Trans, Trans, Cis-Geranylgeranyl Diphosphate-Generating) (FT), EC 2.5.1.-
   Farnesyl diphosphate + Isopentenyl diphosphate => Diphosphate + trans,trans,cis-Geranylgeranyl diphosphate  (cytosol)
   Genes: AOQ72_RS01205 or AOQ72_RS35160
   MetaNetX MNXR99666

Genes: AOQ72_RS01570, AOQ72_RS05105, AOQ72_RS01205, AOQ72_RS35160